Phenylalanine, tyrosine and tryptophan biosynthesis - Thermococcus siculi
KEGG pathway tsl00400
Organism: Thermococcus siculi (Prokaryotes > Archaea > Methanobacteriota > Thermococcus)
The steps and any description are KEGG's general ones. This genome's genes are matched to them by orthology.
Class: Metabolism > Amino acid metabolism

[Reactions]
  Phenylpyruvate <=> L-Phenylalanine. L-Phenylalanine + 2-Oxoglutarate <=> Phenylpyruvate + L-Glutamate (R00694, EC 2.6.1.1). Catalysed by aspartate aminotransferase: A3L11_01055.
  3-(4-Hydroxyphenyl)pyruvate <=> L-Tyrosine. L-Tyrosine + 2-Oxoglutarate <=> 3-(4-Hydroxyphenyl)pyruvate + L-Glutamate (R00734, EC 2.6.1.1). Catalysed by aspartate aminotransferase: A3L11_01055.
